Pathway: Glutathione metabolism - Nitratidesulfovibrio vulgaris Miyazaki F
KEGG pathway dvm00480
Organism: Nitratidesulfovibrio vulgaris Miyazaki F (Prokaryotes > Bacteria > Thermodesulfobacteriota > Nitratidesulfovibrio)
Derived from the reference map by orthology, which does not show that the pathway is active here.
Class: Metabolism > Metabolism of other amino acids

Reactions:
Cys-Gly => Glycine + L-Cysteine. Cys-Gly + H2O <=> L-Cysteine + Glycine (R00899, EC 3.4.11.1). Catalysed by leucyl aminopeptidase: DvMF_1538.
R-S-Cysteinylglycine => S-Substituted L-cysteine + Glycine. R-S-Cysteinylglycine + H2O <=> S-Substituted L-cysteine + Glycine (R04951, EC 3.4.11.1). Catalysed by leucyl aminopeptidase: DvMF_1538.
NADP+ => NADPH. Isocitrate + NADP+ <=> 2-Oxoglutarate + CO2 + NADPH + H+ (R00267, EC 1.1.1.42). Catalysed by isocitrate dehydrogenase: DvMF_1739.
